CTP biosynthesis via de novo pathway in Nocardioides marmotae

Class: Pyrimidine metabolism. Proteins placed by automatic annotation (unreviewed entries).

Sub-pathway: UDP from UMP (UMPK route)
Step 1 of 1: UMP kinase (EC 2.7.4.22). Genes: pyrH (GGQ22_10140, A0A6I3JBL3)
  UMP + ATP = UDP + ADP [RHEA:24400]

Sub-pathway: CTP from UDP
Step 2 of 2: CTP synthase (glutamine hydrolyzing) (EC 6.3.4.2). Genes: pyrG (GGQ22_20525, A0A6I3JHJ8)
  UTP + L-glutamine + ATP + H2O = CTP + L-glutamate + ADP + phosphate + 2 H(+) [RHEA:26426]
  UTP + NH4(+) + ATP = CTP + ADP + phosphate + 2 H(+) [RHEA:16597]
  L-glutamine + H2O = L-glutamate + NH4(+) [RHEA:15889]
